Organism: Agrobacterium bohemicum. Proteins placed by automatic annotation (unreviewed entries).

Sub-pathway: nicotinate D-ribonucleotide from nicotinate
Step 1 of 1: nicotinate phosphoribosyltransferase (EC 6.3.4.21). Genes: pncB (ATO67_12600, A0A135NYX4)
  5-phospho-alpha-D-ribose 1-diphosphate + nicotinate + ATP + H2O = nicotinate beta-D-ribonucleotide + ADP + phosphate + diphosphate [RHEA:36163]

Sub-pathway: deamido-NAD(+) from nicotinate D-ribonucleotide
Step 1 of 1: nicotinate-nucleotide adenylyltransferase (EC 2.7.7.18). Genes: nadD (ATO67_06465, A0A135P2N1)
  nicotinate beta-D-ribonucleotide + ATP + H(+) = deamido-NAD(+) + diphosphate [RHEA:22860]

Sub-pathway: NAD(+) from deamido-NAD(+) (L-Gln route)
Step 1 of 1: NAD(+) synthase (glutamine-hydrolyzing) (EC 6.3.5.1). Genes: nadE (ATO67_00605, A0A135P552)
  deamido-NAD(+) + L-glutamine + ATP + H2O = L-glutamate + AMP + diphosphate + NAD(+) + H(+) [RHEA:24384]

Pathway: NAD(+) biosynthesis (cofactor biosynthesis) in Agrobacterium bohemicum.
